Organism: Levilactobacillus namurensis DSM 19117. Proteins placed by automatic annotation (unreviewed entries).

Sub-pathway: (S)-3-hydroxy-3-methylglutaryl-CoA from (R)-mevalonate
Step 1 of 1: hydroxymethylglutaryl-CoA reductase (EC 1.1.1.88). Genes: FD30_GL001756 (A0A0R1JXL0)
  (R)-mevalonate + 2 NAD(+) + CoA = (3S)-3-hydroxy-3-methylglutaryl-CoA + 2 NADH + 2 H(+) [RHEA:14833]

Pathway: (R)-mevalonate degradation (metabolic intermediate metabolism) in Levilactobacillus namurensis DSM 19117.
